One subsystem of EMBL GEMs Endozoicomonas numazuensis DSM 25634, a genome-scale metabolic model of Endozoicomonas numazuensis DSM 25634: 3 reactions and 7 genes.
The model file names no subsystems; reactions are grouped by the subsystem or pathway that their identifiers have in BiGG, VMH, KEGG or MetaCyc, so a group may be only a fragment of its pathway.

- H+ [periplasm] + 3 Hydroxyphenylacetic acid [periplasm] => H+ [cytosol] + 3 Hydroxyphenylacetic acid [cytosol]. HPA permease, encoded by WP_034836982.1.
- H+ + NADH + O2 + 3 Hydroxyphenylacetic acid => H2O + NAD+ + 3-4-Dihydroxyphenylacetate in the cytosol. HPA monooxygenase (EC 1.14.14.9), encoded by WP_034831945.1 and WP_034840077.1.
- Phenylacetic acid [extracellular space] <=> Phenylacetic acid [periplasm]. Phenylacetic acid transport via outer membrane porin, encoded by WP_034833308.1 or WP_034834492.1 or WP_034842427.1 or WP_051786522.1.

Subsystem: Aromatic Acid Breakdown